Organism: Lonicera japonica
Source: MapMan bin assignment (PLAZA 5.0)

Genes assigned to this bin (10):
Lj1A1093T68, Lj2A117T95, Lj3C990G18, Lj4C591T4, Lj4C598T2, Lj7A322T21, Lj7A490T63, Lj7C311T2, Lj9A306T61, Lj9C660T5

MapMan bin: Multi-process regulation > phosphatidylinositol and inositol phosphate system > biosynthesis > phosphatidylinositol kinase activities > phosphatidylinositol 4-phosphate 5-kinase (PIP5K)
Identifier: 27.5.1.4.3
Parent bin: Multi-process regulation > phosphatidylinositol and inositol phosphate system > biosynthesis > phosphatidylinositol kinase activities
